Amino sugar and nucleotide sugar metabolism in Drosophila erecta
Subsystem of Path2Models BMID000000140528, a genome-scale metabolic model of Drosophila erecta. It holds 38 reactions and 47 genes.
The model assigns no subsystems; reactions are grouped by the KEGG pathway of their KEGG reaction, so a group may be only a fragment of its pathway. Arrows are two-way because the pipeline did not curate directions.

reaction | equation | compartment | EC | gene rule | PMID
UDP-glucose:NAD+ 6-oxidoreductase | H2O + UDP-D-glucose(2-) + 2 NAD(+) <-> 3 H(+) + 2 NADH(2-) + UDP-alpha-D-glucuronate(3-) | intracellular | 1.1.1.22 | sgl | -
NADH:ferricytochrome-b5 oxidoreductase | 2 ferrocytochrome b5 + NAD(+) <-> NADH(2-) + 2 ferricytochrome b5 | intracellular | 1.6.2.2 | LOC6556136 | -
UDP-D-glucuronate carboxy-lyase (UDP-D-xylose-forming) | H(+) + UDP-alpha-D-glucuronate(3-) <-> CO(2) + UDP-alpha-D-xylose | intracellular | 4.1.1.35 | Uxs | -
GDP-L-fucose:NADP+ 4-oxidoreductase (3,5-epimerizing) | H(+) + GDP-4-dehydro-6-deoxy-alpha-D-mannose(2-) + NADPH <-> GDP-beta-L-fucose(2-) + NADP(+) | intracellular | 1.1.1.271 | Gmer | -
GDP-mannose 4,6-hydro-lyase (GDP-4-dehydro-6-deoxy-D-mannose-forming) | H2O + GDP-4-dehydro-6-deoxy-alpha-D-mannose(2-) <-> GDP-alpha-D-mannose | intracellular | 4.2.1.47 | Gmd | -
GTP:alpha-D-mannose-1-phosphate guanylyltransferase | H(+) + GTP + alpha-D-mannose 1-phosphate(2-) <-> diphosphate(3-) + GDP-alpha-D-mannose | intracellular | 2.7.7.13 | Gmppb or Gmppa | -
GDP:D-mannose-1-phosphate guanylyltransferase | H(+) + GDP-alpha-D-mannose + phosphate <-> H(+) + GDP(2-) + alpha-D-mannose 1-phosphate(2-) | intracellular | 2.7.7.22 | Gmppb or Gmppa | -
D-mannose 6-phosphate 1,6-phosphomutase | alpha-D-mannose 1-phosphate(2-) <-> D-mannopyranose 6-phosphate(2-) | intracellular | 5.4.2.8 | Pmm2 | -
ATP:D-mannose 6-phosphotransferase | H(+) + D-mannopyranose 6-phosphate(2-) + ADP <-> D-mannopyranose + ATP | intracellular | 2.7.1.1, 2.7.1.7 | Hex-t1 or Hex-t2 or Hex-A or LOC6549026 | -
Protein-N(pai)-phosphohistidine:sugar N(pai)-phosphotransferase | 2 H(+) + D-mannopyranose 6-phosphate(2-) + Protein histidine <-> D-mannopyranose + Protein N(pi)-phospho-L-histidine | intracellular | 2.7.1.69 | Hex-t1 or Hex-t2 or Hex-A or LOC6549026 | -
D-mannose-6-phosphate aldose-ketose-isomerase | beta-D-fructofuranose 6-phosphate(2-) <-> D-mannopyranose 6-phosphate(2-) | intracellular | 5.3.1.8 | Mpi | -
UTP:alpha-D-glucose-1-phosphate uridylyltransferase | H(+) + diphosphate(3-) + UDP-D-glucose(2-) <-> H(+) + UTP (3-) + alpha-D-glucose 1-phosphate(2-) | intracellular | 2.7.7.9 | UGP | -
alpha-D-Glucose 1-phosphate 1,6-phosphomutase | alpha-D-glucose 6-phosphate(2-) <-> alpha-D-glucose 1-phosphate(2-) | intracellular | 5.4.2.10, 5.4.2.2, 5.4.2.5, 5.4.2.6, 5.4.2.8 | Pgm2a or Pgm1 | -
UDP-glucose:alpha-D-galactose-1-phosphate uridylyltransferase | alpha-D-galactose 1-phosphate(2-) + UDP-D-glucose(2-) <-> alpha-D-glucose 1-phosphate(2-) + UDP-alpha-D-galactose | intracellular | 2.7.7.12 | Galt | -
UDP-glucose 4-epimerase | UDP-D-glucose(2-) <-> UDP-alpha-D-galactose | intracellular | 5.1.3.2 | Gale | -
UTP:alpha-D-galactose-1-phosphate uridylyltransferase | H(+) + diphosphate(3-) + UDP-alpha-D-galactose <-> H(+) + UTP (3-) + alpha-D-galactose 1-phosphate(2-) | intracellular | 2.7.7.10 | Galt | -
ATP:D-galactose 1-phosphotransferase | H(+) + alpha-D-galactose 1-phosphate(2-) + ADP <-> ATP + D-galactopyranose | intracellular | 2.7.1.6 | Galk | -
UTP:N-acetyl-alpha-D-glucosamine-1-phosphate uridylyltransferase | H(+) + diphosphate(3-) + UDP-N-acetyl-alpha-D-glucosamine(2-) <-> H(+) + UTP (3-) + N-acetyl-alpha-D-glucosamine 1-phosphate(2-) | intracellular | 2.7.7.23 | mmy | -
N-Acetyl-D-glucosamine 1-phosphate 1,6-phosphomutase | N-acetyl-D-glucosamine 6-phosphate <-> N-acetyl-alpha-D-glucosamine 1-phosphate(2-) | intracellular | 5.4.2.3 | nst | -
CTP:N-acetylneuraminate cytidylyltransferase | H(+) + diphosphate(3-) + CMP-N-acetyl-beta-neuraminate <-> N-acetylneuraminate + CTP(3-) | intracellular | 2.7.7.43 | Csas | -
N-Acetylneuraminate 9-phosphate phosphohydrolase | H2O + N-acetylneuraminate-9-phosphate <-> N-acetylneuraminate + phosphate | intracellular | 3.1.3.29 | LOC6550841 | -
phosphoenolpyruvate:N-acetyl-D-mannosamine C-(1-carboxyvinyl)transferase (phosphate-hydrolysing, 2-carboxy-2-oxoethyl-forming) | H2O + N-acetyl-alpha-D-mannosamine + phosphoenolpyruvate <-> N-acetylneuraminate + phosphate | intracellular | 2.5.1.56, 4.1.3.19 | NANS | -
CTP:N-glycoloylneuraminate cytidylyltransferase | H(+) + diphosphate(3-) + CMP-N-glycoloyl-beta-neuraminate(2-) <-> N-glycoloylneuraminate + CTP(3-) | intracellular | 2.7.7.43 | Csas | -
D-Mannitol:NAD+ 2-oxidoreductase | H(+) + N-acetyl-D-glucosamine 6-phosphate + ADP <-> N-acetyl-D-glucosamine + ATP | intracellular | 2.7.1.59 | LOC6553036 | -
chitobiose N-acetylglucosaminohydrolase | N,N'-diacetylchitobiose + H2O <-> 2 N-acetyl-D-glucosamine | intracellular | 3.2.1.52 | Hexo1 or Hexo2 or LOC6546585 | -
D-Mannitol:NAD+ 2-oxidoreductase | H2O + chitin <-> N-acetyl-D-glucosamine + chitin | intracellular | 3.2.1.14 | Cht7 or Cht2 or Cht11 or LOC6553394 or LOC6547745 or LOC6547744 or LOC6547743 or LOC6548607 or LOC6547742 | -
[1,4-(N-Acetyl-beta-D-glucosaminyl)]n glycanohydrolase | H2O + chitin <-> N-acetyl-D-glucosaminide + chitin | intracellular | 3.2.1.14 | Cht7 or Cht2 or Cht11 or LOC6553394 or LOC6547745 or LOC6547744 or LOC6547743 or LOC6548607 or LOC6547742 | -
UDP-N-acetyl-D-glucosamine:chitin 4-beta-N-acetylglucosaminyl-transferase | UDP + chitin <-> UDP-N-acetyl-alpha-D-glucosamine(2-) + chitin | intracellular | 2.4.1.16 | kkv or Chs2 | -
phosphoenolpyruvate:N-acetyl-D-mannosamine-6-phosphate C-(1-carboxyvinyl)transferase (phosphate-hydrolysing, 2-carboxy-2-oxoethyl-forming) | N-acetyl-D-mannosamine-6-phosphate + H2O + phosphoenolpyruvate <-> N-acetylneuraminate-9-phosphate + phosphate | intracellular | 2.5.1.56, 2.5.1.57 | NANS | -
N-Acetyl-D-glucosamine-6-phosphate amidohydrolase | H2O + N-acetyl-D-glucosamine 6-phosphate <-> acetate + 2-ammonio-2-deoxy-D-glucopyranose 6-phosphate(1-) | intracellular | 3.5.1.25 | LOC6550368 | -
L-glutamine:D-fructose-6-phosphate isomerase (deaminating) | L-glutamine zwitterion + beta-D-fructofuranose 6-phosphate(2-) <-> 2-ammonio-2-deoxy-D-glucopyranose 6-phosphate(1-) + L-glutamate | intracellular | 2.6.1.16 | Gfat2 or LOC6552013 or Oscillin | -
D-glucosamine-6-phosphate aminohydrolase (ketol isomerizing) | H2O + 2-ammonio-2-deoxy-D-glucopyranose 6-phosphate(1-) <-> NH4(+) + beta-D-fructofuranose 6-phosphate(2-) | intracellular | 3.5.99.6 | Oscillin or Gfat2 or LOC6552013 | -
alpha-D-Glucose 6-phosphate ketol-isomerase | beta-D-fructofuranose 6-phosphate(2-) <-> alpha-D-glucose 6-phosphate(2-) | intracellular | 5.3.1.9 | Pgi | -
ATP:alpha-D-glucose 6-phosphotransferase | H(+) + alpha-D-glucose 6-phosphate(2-) + ADP <-> ATP + alpha-D-glucose | intracellular | 2.7.1.1, 2.7.1.2 | Hex-t1 or Hex-t2 or Hex-A or LOC6549026 or LOC6545532 or G6P | -
Polyphosphate:D-glucose 6-phosphotransferase | an oligophosphate + alpha-D-glucose <-> an oligophosphate + alpha-D-glucose 6-phosphate(2-) | intracellular | 2.7.1.63 | Hex-t1 or Hex-t2 or LOC6545532 or Hex-A or LOC6549026 or G6P | -
ATP:D-fructose 6-phosphotransferase | H(+) + ADP + beta-D-fructofuranose 6-phosphate(2-) <-> beta-D-fructofuranose + ATP | intracellular | 2.7.1.1, 2.7.1.4 | Hex-t1 or Hex-t2 or Hex-A or LOC6549026 | -
acetyl-CoA:D-glucosamine-6-phosphate N-acetyltransferase | H(+) + CoA + N-acetyl-D-glucosamine 6-phosphate <-> acetyl-CoA(4-) + 2-ammonio-2-deoxy-D-glucopyranose 6-phosphate(1-) | intracellular | 2.3.1.4 | Gnpnat | -
ATP:D-glucosamine 6-phosphotransferase | H(+) + 2-ammonio-2-deoxy-D-glucopyranose 6-phosphate(1-) + ADP <-> ATP + 2-ammonio-2-deoxy-D-glucopyranose | intracellular | 2.7.1.1, 2.7.1.59, 2.7.1.8 | Hex-t1 or Hex-t2 or Hex-A or LOC6549026 | -

Genes: Pgi, Pgm2a, Pgm1, Hex-t1, Hex-t2, Hex-A, LOC6549026, LOC6545532, G6P, UGP, sgl, Mpi, Pmm2, Gmer, Gmd, Gmppb, Gmppa, Gale, Galt, Galk, Gfat2, LOC6552013, Oscillin, Uxs, LOC6553036, nst, mmy, NANS, LOC6550841, Csas, LOC6550368, Gnpnat, LOC6556136, Hexo1, Hexo2, LOC6546585, Cht7, Cht2, Cht11, LOC6553394, LOC6547745, LOC6547744, LOC6547743, LOC6548607, LOC6547742, kkv, Chs2